External stimuli response > pathogen > effector-triggered immunity (ETI) network > RIN4-RPM1 immune signalling > RIN4-regulatory factor (GCN4)
Avicennia marina, MapMan bin assignment (PLAZA 5.0)

Identifier: 26.9.2.2.4
Parent bin: External stimuli response > pathogen > effector-triggered immunity (ETI) network > RIN4-RPM1 immune signalling

Genes assigned to this bin (1):
- MSTRG.3455
